Organism: Pilimelia anulata. Proteins placed by automatic annotation (unreviewed entries).

Sub-pathway: 2-amino-4-hydroxy-6-hydroxymethyl-7,8-dihydropteridine diphosphate from 7,8-dihydroneopterin triphosphate
Step 3 of 4: dihydroneopterin aldolase (EC 4.1.2.25). Genes: GCM10010123_29270 (A0A8J3B9D7)
  7,8-dihydroneopterin = 6-hydroxymethyl-7,8-dihydropterin + glycolaldehyde [RHEA:10540]
Step 4 of 4: 2-amino-4-hydroxy-6-hydroxymethyldihydropteridine diphosphokinase (EC 2.7.6.3). Genes: GCM10010123_29280 (A0A8J3B6K2)
  6-hydroxymethyl-7,8-dihydropterin + ATP = (7,8-dihydropterin-6-yl)methyl diphosphate + AMP + H(+) [RHEA:11412]

Sub-pathway: 7,8-dihydrofolate from 2-amino-4-hydroxy-6-hydroxymethyl-7,8-dihydropteridine diphosphate and 4-aminobenzoate
Step 1 of 2: dihydropteroate synthase (EC 2.5.1.15). Genes: folP (GCM10010123_29260, A0A8J3FDT1)
  (7,8-dihydropterin-6-yl)methyl diphosphate + 4-aminobenzoate = 7,8-dihydropteroate + diphosphate [RHEA:19949]

Not placed at a step:
Other members. Genes: GCM10010123_22150 (A0A8J3B9Z2)

Pathway: tetrahydrofolate biosynthesis (cofactor biosynthesis) in Pilimelia anulata.
